Clusters of the STRING functional association network
Organism: Cicer arietinum

Mixed, incl. WUSCHEL-related homeobox 11-like, and TRAM/LAG1/CLN8 homology domain: LOC101496040, LOC101503254, LOC101506581, LOC101489577, LOC101490261, LOC101501496, LOC101513169, LOC101512392, LOC101495229, LOC101503157, LOC101505470, LOC113784532, LOC101511706, LOC113785160, LOC101505477
WUSCHEL-related homeobox 11-like, and Transcription coactivator activity: LOC101496040, LOC101506581, LOC101490261, LOC101501496, LOC101503157
Mixed, incl. Prolyl 4-hydroxylase, and The RING-variant domain is a C4HC3 zinc-finger like motif found in a number of cellular and viral proteins. Some of these proteins have been shown both in vivo and in vitro to have ubiquitin E3 ligase activity.: LOC101512392, LOC101495229, LOC101505470, LOC113784532, LOC101511706, LOC101505477
Protein strawberry notch, and Deactivation of the beta-catenin transactivating complex: LOC101494939, LOC101509874, LOC101510864, LOC101510770, LOC101509353
Mixed, incl. GCF, C-terminal, and CGLD27-like: LOC101497771, LOC101502090, LOC101496623, LOC101505328, LOC101501015, LOC113787762, LOC113787712
Mixed, incl. Morc, S5 domain 2-like, and Cytokinin-induced F-Box protein AT3G44326-like: LOC101498590, LOC101489850, LOC101507801, LOC101504272, LOC101494973
Mixed, incl. Carbohydrate-binding X8 domain-containing protein, plant, and Lateral organ boundaries, LOB: LOC101495908, LOC101506893, LOC101505473, LOC101489875, LOC101515279, LOC101514968, LOC101491188, LOC101495510, LOC101497920, LOC101497260, LOC101512387, LOC101505539, LOC101489746, LOC101509625, LOC101514472, LOC101489097, LOC101491253, LOC101500124, LOC101514602, LOC101504937, LOC101513619, LOC101513947, LOC101509099, LOC101488658, LOC101509425, LOC101500246, LOC101496020, LOC101507218, LOC101488801, LOC101504956, LOC101511490, LOC101500386, LOC101496810, LOC101499630, LOC101499537, LOC101500065, LOC101510131, LOC101510141, LOC101507273, LOC101508089, LOC105851626, LOC105851625, LOC101490681, LOC101489173, LOC105852112, LOC101496138, LOC101498184, LOC101515599, LOC113787836, LOC101499555, LOC101494879, LOC105851647, LOC113785692, LOC113786656, LOC113786667, LOC101490652, LOC105851316, LOC101511784, LOC113787800
Mixed, incl. Cellulose biosynthesis, and Carbohydrate-binding X8 domain-containing protein, plant: LOC101505473, LOC101489875, LOC101515279, LOC101514968, LOC101495510, LOC101497920, LOC101497260, LOC101512387, LOC101505539, LOC101489746, LOC101509625, LOC101514472, LOC101489097, LOC101491253, LOC101500124, LOC101514602, LOC101504937, LOC101513947, LOC101509099, LOC101488658, LOC101509425, LOC101500246, LOC101507218, LOC101488801, LOC101504956, LOC101511490, LOC101500386, LOC101496810, LOC101499630, LOC101499537, LOC101500065, LOC101510131, LOC101508089, LOC105851626, LOC105851625, LOC101490681, LOC105852112, LOC101498184, LOC101515599, LOC101494879, LOC105851647, LOC113785692, LOC113786656, LOC113786667, LOC101490652, LOC105851316, LOC101511784, LOC113787800
Mixed, incl. Cellulose biosynthesis, and Carbohydrate-binding X8 domain-containing protein, plant: LOC101505473, LOC101489875, LOC101515279, LOC101514968, LOC101495510, LOC101497260, LOC101512387, LOC101505539, LOC101489746, LOC101509625, LOC101514472, LOC101489097, LOC101491253, LOC101500124, LOC101514602, LOC101504937, LOC101513947, LOC101509099, LOC101488658, LOC101500246, LOC101507218, LOC101488801, LOC101511490, LOC101500386, LOC101496810, LOC101499630, LOC101499537, LOC101510131, LOC101508089, LOC105851626, LOC105851625, LOC105852112, LOC101498184, LOC101494879, LOC105851647, LOC113785692, LOC113786656, LOC113786667, LOC101490652, LOC113787800
Mixed, incl. Plant-type primary cell wall biogenesis, and Carbohydrate-binding X8 domain-containing protein, plant: LOC101489875, LOC101515279, LOC101514968, LOC101495510, LOC101497260, LOC101512387, LOC101505539, LOC101489746, LOC101509625, LOC101514472, LOC101491253, LOC101500124, LOC101514602, LOC101509099, LOC101488658, LOC101507218, LOC101488801, LOC101511490, LOC101500386, LOC101496810, LOC101510131, LOC101508089, LOC105851626, LOC105851625, LOC105852112, LOC101498184, LOC101494879, LOC105851647, LOC113785692, LOC113786656, LOC113786667, LOC101490652, LOC113787800
Mixed, incl. Plant-type primary cell wall biogenesis, and Putative O-fucosyltransferase, plant: LOC101489875, LOC101515279, LOC101514968, LOC101497260, LOC101512387, LOC101505539, LOC101489746, LOC101514472, LOC101491253, LOC101509099, LOC101488658, LOC101507218, LOC101488801, LOC101500386, LOC101496810, LOC101510131, LOC101508089, LOC105851625, LOC101494879, LOC105851647, LOC113786667, LOC113787800
Mostly uncharacterized, incl. Plant-type primary cell wall biogenesis, and Tetratricopeptide repeat protein POLLENLESS 3/SULFUR DEFICIENCY-INDUCED 1: LOC101489875, LOC101515279, LOC101497260, LOC101512387, LOC101505539, LOC101514472, LOC101491253, LOC101509099, LOC101507218, LOC101488801, LOC101500386, LOC101508089, LOC105851625, LOC101494879, LOC105851647, LOC113786667
Mixed, incl. Proximal/distal pattern formation, and Protein of unknown function (DUF707): LOC101512387, LOC101514472, LOC101507218, LOC101500386, LOC105851625, LOC105851647
Mixed, incl. Tetratricopeptide repeat protein POLLENLESS 3/SULFUR DEFICIENCY-INDUCED 1, and Calmodulin binding protein, central domain: LOC101489875, LOC101515279, LOC101497260, LOC101505539, LOC101509099, LOC101488801, LOC101508089
Mixed, incl. Regulation of translation in response to stress, and Slx1-Slx4 complex: LOC101514968, LOC101489746, LOC101496810, LOC101510131, LOC113787800
Mostly uncharacterized, incl. ETO1-like, and Transmembrane transporter binding: LOC101495510, LOC101509625, LOC101500124, LOC101514602, LOC101511490, LOC105851626, LOC105852112, LOC101498184, LOC113785692, LOC113786656, LOC101490652
Mixed, incl. ETO1-like, and Transmembrane transporter binding: LOC101495510, LOC101509625, LOC101500124, LOC101514602, LOC113786656, LOC101490652
Mixed, incl. VAN3-binding protein, and Proximal/distal pattern formation: LOC101511490, LOC105851626, LOC105852112, LOC101498184, LOC113785692
RNA recognition motif: LOC101515045, LOC101511696, LOC101509572, LOC101508097, LOC101497496, LOC101494886, LOC101493179, LOC101505756, LOC101511754, LOC101495211, LOC101498483, LOC101503379, LOC101490156, LOC101507592, LOC101504261, LOC101500849, LOC101514793, LOC101508235, LOC101510600, LOC101494383, LOC101495346, LOC101498956, LOC101502766, LOC101502883, LOC101512748, LOC101505465, LOC101507531, LOC101500570, LOC101507444, LOC101506890, LOC101488674, LOC101496584, LOC101499305, LOC101514071, LOC101507011, LOC101503795, LOC101495939, LOC101490553, LOC101490376, LOC101509393, LOC101499157, LOC101498059, LOC101513478, LOC101508666, LOC101504814, LOC101499275, LOC101502876, LOC101515193, LOC101489434, LOC101496221, LOC113784250, LOC101502047, LOC101492238
Mixed, incl. Cellulose biosynthesis, and Homeodomain, ZF-HD class: LOC101489097, LOC101504937, LOC101513947, LOC101500246, LOC101499630, LOC101499537
Mixed, incl. Phytochromobilin metabolic process, and Tetratricopeptide repeat protein POLLENLESS 3/SULFUR DEFICIENCY-INDUCED 1: LOC101497920, LOC101509425, LOC101504956, LOC101500065, LOC101490681, LOC101515599, LOC105851316, LOC101511784
RNA recognition motif: LOC101515045, LOC101511696, LOC101509572, LOC101508097, LOC101497496, LOC101494886, LOC101505756, LOC101511754, LOC101495211, LOC101498483, LOC101503379, LOC101490156, LOC101507592, LOC101504261, LOC101500849, LOC101508235, LOC101510600, LOC101494383, LOC101495346, LOC101498956, LOC101502766, LOC101502883, LOC101512748, LOC101505465, LOC101507531, LOC101500570, LOC101507444, LOC101506890, LOC101488674, LOC101496584, LOC101499305, LOC101507011, LOC101503795, LOC101495939, LOC101490553, LOC101490376, LOC101509393, LOC101499157, LOC101498059, LOC101513478, LOC101508666, LOC101504814, LOC101499275, LOC101489434, LOC101496221, LOC113784250, LOC101492238
Mostly uncharacterized, incl. Response to nitrite, and Protein SPIRAL1-like: LOC101495908, LOC101506893, LOC101491188, LOC101513619, LOC101496020, LOC101510141, LOC101507273, LOC101489173, LOC101496138, LOC113787836, LOC101499555
Mixed, incl. Response to nitrite, and Protein SPIRAL1-like: LOC101495908, LOC101506893, LOC101491188, LOC101507273, LOC101496138, LOC113787836
RNA recognition motif: LOC101515045, LOC101508097, LOC101497496, LOC101494886, LOC101505756, LOC101511754, LOC101495211, LOC101498483, LOC101503379, LOC101490156, LOC101507592, LOC101500849, LOC101508235, LOC101510600, LOC101494383, LOC101495346, LOC101498956, LOC101502766, LOC101502883, LOC101512748, LOC101505465, LOC101507531, LOC101507444, LOC101506890, LOC101488674, LOC101496584, LOC101499305, LOC101507011, LOC101503795, LOC101490553, LOC101490376, LOC101509393, LOC101499157, LOC101498059, LOC101513478, LOC101508666, LOC101499275, LOC101489434, LOC101496221, LOC113784250, LOC101492238
RNA recognition motif: LOC101515045, LOC101508097, LOC101497496, LOC101494886, LOC101505756, LOC101511754, LOC101495211, LOC101498483, LOC101503379, LOC101490156, LOC101507592, LOC101500849, LOC101508235, LOC101510600, LOC101494383, LOC101498956, LOC101502766, LOC101502883, LOC101512748, LOC101505465, LOC101507531, LOC101488674, LOC101496584, LOC101499305, LOC101503795, LOC101490553, LOC101490376, LOC101509393, LOC101499157, LOC101498059, LOC101513478, LOC101508666, LOC101499275, LOC101496221, LOC113784250, LOC101492238
Mixed, incl. RING/Ubox like zinc-binding domain, and Topless family: LOC101508422, LOC101511243, LOC101501304, LOC101509896, LOC101494105
Mixed, incl. RING/Ubox like zinc-binding domain, and PRONE domain: LOC101507624, LOC101500552, LOC101500987, LOC101494717, LOC101501131
Mixed, incl. Viral nucleoprotein, and Positive regulation of mRNA processing: LOC101515045, LOC101508097, LOC101497496, LOC101505756, LOC101511754, LOC101495211, LOC101498483, LOC101503379, LOC101507592, LOC101500849, LOC101510600, LOC101494383, LOC101498956, LOC101502883, LOC101512748, LOC101505465, LOC101507531, LOC101496584, LOC101499305, LOC101490376, LOC101509393, LOC101498059, LOC101508666, LOC101496221, LOC113784250, LOC101492238
Mixed, incl. Positive regulation of mRNA processing, and mRNA 3-UTR binding: LOC101515045, LOC101508097, LOC101505756, LOC101511754, LOC101495211, LOC101498483, LOC101503379, LOC101507592, LOC101510600, LOC101494383, LOC101498956, LOC101502883, LOC101505465, LOC101507531, LOC101496584, LOC101499305, LOC101509393, LOC101498059, LOC101508666, LOC101496221, LOC113784250
Mixed, incl. B-cell receptor-associated protein 29/31, and Seed dormancy control: LOC101500615, LOC101494449, LOC101500106, LOC101501449, LOC113787624
Mixed, incl. Positive regulation of mRNA processing, and Chloroplast mRNA modification: LOC101515045, LOC101505756, LOC101511754, LOC101495211, LOC101507592, LOC101498956, LOC101507531, LOC101496584, LOC101499305, LOC101509393, LOC101496221, LOC113784250
Mixed, incl. ETO1-like, and ZF-HD protein dimerisation region: LOC101510496, LOC101497110, LOC101488367, LOC101504202, LOC101503805, LOC113785377
Mixed, incl. Chloroplast mRNA modification, and Positive regulation of mRNA processing: LOC101515045, LOC101511754, LOC101498956, LOC101499305, LOC101509393, LOC101496221, LOC113784250
Mixed, incl. Protein of unknown function (DUF616), and Calmodulin binding protein, central domain: LOC101515712, LOC101494278, LOC101507527, LOC101508609, LOC101498778
Mixed, incl. Regulation of epidermal cell division, and ETO1-like: LOC101491906, LOC101497029, LOC101495399, LOC101494888, LOC101502361, LOC101512219, LOC101501950, LOC101508720, LOC101494685, LOC113786972
Mixed, incl. ETO1-like, and Quinoprotein amine dehydrogenase, beta chain-like: LOC101497029, LOC101494888, LOC101512219, LOC101501950, LOC101494685
Mixed, incl. Protein of unknown function DUF1005, and Megasporogenesis: LOC101493585, LOC101507561, LOC101499066, LOC101489321, LOC101494292, LOC101509427, LOC101497692
Mixed, incl. Protein phosphatase inhibitor 2 (IPP-2), and (1->3)-beta-D-glucan binding: LOC101508383, LOC101497147, LOC101503842, LOC101504612, LOC101490736
Mixed, incl. Cellular response to molecule of bacterial origin, and Lateral organ boundaries, LOB: LOC101501939, LOC101488831, LOC101508415, LOC101513557, LOC101507470, LOC101488387, LOC101507581, LOC101488293, LOC101505119, LOC101504923, LOC101502028, LOC101500982, LOC101513184, LOC101504854, LOC101503584, LOC101503029, LOC101512508, LOC101504255, LOC101508041, LOC101494977, LOC101510820, LOC101511459, LOC101493920, LOC101500999, LOC113784498, LOC101503705
